# Vesicle trafficking > post-Golgi trafficking > clathrin coated vesicle (CCV) machinery > AP-5 cargo adaptor complex > large subunit zeta (AP5Z)

Organism: Oryza sativa ssp. indica
Source: MapMan bin assignment (PLAZA 5.0)

Genes assigned to this bin (1):
- OsR498G0409319500.01

Identifier: 22.3.1.6.1
Parent bin: Vesicle trafficking > post-Golgi trafficking > clathrin coated vesicle (CCV) machinery > AP-5 cargo adaptor complex
